Organism: Oropetium thomaeum
Source: MapMan bin assignment (PLAZA 5.0)

Cyclic pyranopterin monophosphate synthase (1):
Ot_Chr9_g25960

Accessory protein (2):
Ot_Chr6_gn36832, Ot_Chr7_g20692

MapMan bin: Coenzyme metabolism > molybdenum cofactor biosynthesis > precursor Z biosynthesis
Identifier: 7.1.1
Parent bin: Coenzyme metabolism > molybdenum cofactor biosynthesis
Child terms with annotated genes: Coenzyme metabolism > molybdenum cofactor biosynthesis > precursor Z biosynthesis > cyclic pyranopterin monophosphate synthase (CNX2) (1); Coenzyme metabolism > molybdenum cofactor biosynthesis > precursor Z biosynthesis > accessory protein (CNX3) (2)
